Taurine Metabolism (SMP0385198, PW393576)

Organism: Citrobacter freundii UCI 31
Category: Metabolite Pathway / Metabolic
Propagated by homology from SMP0000797

Compounds and other labels in the diagram
Adenosine diphosphate; Adenosine triphosphate; Aminoacetaldehyde; Carbon dioxide; Hydrogen Ion; Oxoglutaric acid; Oxygen; Phosphate; Succinic acid; Sulfite; Taurine; Water

Summary
Taurine enters into the cytoplasm through a taurine ATP-binding cassette (ABC) transporters. Once inside, the enzyme taurine dioxygenase encourages the interaction between taurine, oxoglutaric acid and oxygen resulting in the release of succinic acid, sulfite, aminoacetaldehyde, and carbon dioxide.